Biotin biosynthesis in Ewingella americana

Class: Cofactor biosynthesis. Proteins placed by automatic annotation (unreviewed entries).

Sub-pathway: 7,8-diaminononanoate from 8-amino-7-oxononanoate (SAM route)
Step 1 of 1: adenosylmethionine--8-amino-7-oxononanoate transaminase (EC 2.6.1.62). Genes: bioA (EAH77_03460, A0A502GSI3)
  (8S)-8-amino-7-oxononanoate + S-adenosyl-L-methionine = S-adenosyl-4-methylsulfanyl-2-oxobutanoate + (7R,8S)-7,8-diammoniononanoate [RHEA:16861]

Sub-pathway: biotin from 7,8-diaminononanoate
Step 1 of 2: dethiobiotin synthase (EC 6.3.3.3). Genes: bioD (EAH77_16485, A0A502GET8), bioD (EAH77_03440, A0A502GP45)
  (7R,8S)-7,8-diammoniononanoate + CO2 + ATP = (4R,5S)-dethiobiotin + ADP + phosphate + 3 H(+) [RHEA:15805]
Step 2 of 2: biotin synthase (EC 2.8.1.6). Genes: bioB (EAH77_03455, A0A502GQV4)
  (4R,5S)-dethiobiotin + (sulfur carrier)-SH + 2 reduced [2Fe-2S]-[ferredoxin] + 2 S-adenosyl-L-methionine = (sulfur carrier)-H + biotin + 2 5'-deoxyadenosine + 2 L-methionine + 2 oxidized [2Fe-2S]-[ferredoxin] [RHEA:22060]

Not placed at a step:
Member: malonyl-[acyl-carrier protein] O-methyltransferase (EC 2.1.1.197). Genes: bioC (EAH77_03445, A0A502GRJ8)
  malonyl-[ACP] + S-adenosyl-L-methionine = malonyl-[ACP] methyl ester + S-adenosyl-L-homocysteine [RHEA:17105]
Member: 8-amino-7-oxononanoate synthase (EC 2.3.1.47). Genes: bioF (EAH77_03450, A0A502GPS0)
  6-carboxyhexanoyl-[ACP] + L-alanine + H(+) = (8S)-8-amino-7-oxononanoate + holo-[ACP] + CO2 [RHEA:42288]
Member: pimeloyl-[acyl-carrier protein] methyl ester esterase (EC 3.1.1.85). Genes: bioH (EAH77_18040, A0A502GBT8)
  6-carboxyhexanoyl-[ACP] methyl ester + H2O = 6-carboxyhexanoyl-[ACP] + methanol + H(+) [RHEA:42700]
